Purine catabolism in Psychrobacter glaciei
Subsystem of Psychrobacter_glaciei_S33_bc28_testmultiplegenomes (TheMEMOLab/SalmonMicrobialGenomeAtlas_SMGA), a genome-scale metabolic model of Psychrobacter glaciei. It holds 5 reactions and 7 genes.

reaction | equation | compartment | EC | gene rule | PMID
Adenosine Deaminase | Adenosine + H2O + H+ → Inosine + Ammonium | cytosol | 3.5.4.4 | Psychrobacter_glaciei_S33_bc28__testmultiplegenomes.RAST.CDS.2312 | -
Ap5A hydrolase | P1,P5-Bis(5-adenosyl) pentaphosphate + H2O → ADP + ATP + 2 H+ | cytosol | 3.6.1.61 | Psychrobacter_glaciei_S33_bc28__testmultiplegenomes.RAST.CDS.485 | -
5-Nucleotidase (IMP) | H2O + IMP → Inosine + phosphate | cytosol | 3.1.3.5, 3.1.3.99 | Psychrobacter_glaciei_S33_bc28__testmultiplegenomes.RAST.CDS.2600 or Psychrobacter_glaciei_S33_bc28__testmultiplegenomes.RAST.CDS.1491 or Psychrobacter_glaciei_S33_bc28__testmultiplegenomes.RAST.CDS.1967 | -
Guanosine 5-Triphosphate Pyrophosphohydrolase | GTP + H2O → GMP + H+ + Diphosphate | cytosol | - | Psychrobacter_glaciei_S33_bc28__testmultiplegenomes.RAST.CDS.1902 | -
Xanthine:NAD+ Oxidoreductase | H2O + NAD+ + Xanthine → H+ + NADH + Urate | cytosol | - | Psychrobacter_glaciei_S33_bc28__testmultiplegenomes.RAST.CDS.1128 | -

Genes: Psychrobacter_glaciei_S33_bc28__testmultiplegenomes.RAST.CDS.2312, Psychrobacter_glaciei_S33_bc28__testmultiplegenomes.RAST.CDS.485, Psychrobacter_glaciei_S33_bc28__testmultiplegenomes.RAST.CDS.2600, Psychrobacter_glaciei_S33_bc28__testmultiplegenomes.RAST.CDS.1491, Psychrobacter_glaciei_S33_bc28__testmultiplegenomes.RAST.CDS.1967, Psychrobacter_glaciei_S33_bc28__testmultiplegenomes.RAST.CDS.1902, Psychrobacter_glaciei_S33_bc28__testmultiplegenomes.RAST.CDS.1128